Organism: Sequoiadendron giganteum
Source: MapMan bin assignment (PLAZA 5.0)

Genes assigned to this bin (2):
- SEGI_12856
- SEGI_20231

MapMan bin: RNA biosynthesis > RNA polymerase II-dependent transcription > transcription elongation > ELONGATOR transcription elongation complex > component ELP2
Identifier: 15.3.5.2.2
Parent bin: RNA biosynthesis > RNA polymerase II-dependent transcription > transcription elongation > ELONGATOR transcription elongation complex
